# CD19
Organism: Homo sapiens
Evidence: text mining, prediction, high-throughput screens or automatic expansion of pathway diagrams; not curated as such by hand
Identifier: P15391
Protein name: B-lymphocyte antigen CD19

Text-mined or predicted regulation:
INSR (Insulin receptor) acts on CD19 [NetworKIN; PMID 17570479]
Signalling regulators without a cited paper, each acts on CD19: SRC, TEC [Li2012]
EBF1 (Transcription factor COE1) induces transcription of CD19 [ENCODE-distal, ExTRI, GEREDB; PMID 10698309, 15544702]
AHR (Aryl hydrocarbon receptor) represses transcription of CD19 [ExTRI, GEREDB; PMID 7541987]
PREB (Guanine nucleotide-exchange factor SEC12) induces transcription of CD19 [ExTRI; PMID 9233624]
TCF3 (Transcription factor E2-alpha) induces transcription of CD19 [ExTRI; PMID 19428458]
XBP1 (X-box-binding protein 1) induces transcription of CD19 [ExTRI; PMID 19752183]
Transcription factors without a cited paper, each regulates transcription of CD19: BATF, BCL11A, E2F6, EP300, HDAC2, IRF4, JUND, MAX, MEF2A, MYC, NFKB1, PBX3, POU2F2, PRDM1, RAD21, RXRA, SIN3A, SMC3, SRF, STAT3, TAF1, TAF7, TBP, TCF12, USF1, USF2, YY1 [ENCODE-distal]; CEBPA, CEBPB, ERG [RegNetwork, TRED, DoRothEA confidence D]; CTCF, SPI1 [ENCODE-distal, PAZAR, DoRothEA confidence D]; HNF4A [PAZAR, DoRothEA confidence D]
Phosphorylation at Tyr348 by INSR [KEA; PMID 17570479]
Phosphorylation at Tyr439 by INSR [KEA; PMID 17570479]
Phosphorylation at Tyr500 by SRC [Li2012]; SYK [Li2012]; TEC [Li2012]
Phosphorylation at Tyr531 by INSR [KEA; PMID 17570479]; SRC [Li2012]; SYK [Li2012]; TEC [Li2012]